A KEGG organism pathway
Organism: Mycoplasma tauri (Prokaryotes > Bacteria > Mycoplasmatota > Mycoplasma)
The steps and any description are KEGG's general ones. This genome's genes are matched to them by orthology.
Only part of this genome's gene assignments is listed here.

[Reactions]
* Deamino-NAD+ => NAD+. ATP + Deamino-NAD+ + Ammonia <=> AMP + Diphosphate + NAD+ (R00189, EC 6.3.1.5). Catalysed by NAD+ synthase: nadE (JS510_02875).
* Nicotinate D-ribonucleoside <=> Nicotinate. Nicotinate D-ribonucleoside + Orthophosphate <=> Nicotinate + alpha-D-Ribose 1-phosphate + H+ (R02295, EC 2.4.2.1). Catalysed by purine-nucleoside phosphorylase: JS510_00030, deoD (JS510_01150).
* Nicotinamide-beta-riboside <=> Nicotinamide. Nicotinamide-beta-riboside + Orthophosphate <=> Nicotinamide + alpha-D-Ribose 1-phosphate (R02294, EC 2.4.2.1). Catalysed by purine-nucleoside phosphorylase: JS510_00030, deoD.

Name of this pathway: Nicotinate and nicotinamide metabolism - Mycoplasma tauri
KEGG pathway mtau00760
Class: Metabolism > Metabolism of cofactors and vitamins
